Spermidine biosynthesis in Thermoflexus hugenholtzii JAD2

Class: Amine and polyamine biosynthesis. Proteins placed by automatic annotation (unreviewed entries).

Sub-pathway: spermidine from putrescine
Step 1 of 1: spermidine synthase (EC 2.5.1.16). Genes: speE (SAMN02746019_00004120, A0A212QQL6)
  S-adenosyl 3-(methylsulfanyl)propylamine + putrescine = S-methyl-5'-thioadenosine + spermidine + H(+) [RHEA:12721]
